Organism: Amaranthus hypochondriacus
Source: PlantRegMap
Method: promoter scan with the factor's binding motif, no further support

Genes with the motif in their promoter (1223):
AHYPO_022827, AHYPO_013861, AHYPO_005237, AHYPO_011588, AHYPO_005830, AHYPO_018971, AHYPO_003926, AHYPO_001481, AHYPO_015441, AHYPO_017538, AHYPO_021442, AHYPO_019370, AHYPO_010092, AHYPO_021957, AHYPO_003676, AHYPO_020744, AHYPO_004081, AHYPO_007557, AHYPO_019070, AHYPO_017870, AHYPO_017335, AHYPO_018098, AHYPO_007005, AHYPO_017254, AHYPO_004951,
AHYPO_005861, AHYPO_015726, AHYPO_010193, AHYPO_018334, AHYPO_001860, AHYPO_016750, AHYPO_013029, AHYPO_020576, AHYPO_008341, AHYPO_011621, AHYPO_011031, AHYPO_006241, AHYPO_012842, AHYPO_000368, AHYPO_015380, AHYPO_010337, AHYPO_001958, AHYPO_007011, AHYPO_018984, AHYPO_005009, AHYPO_016579, AHYPO_016179, AHYPO_004747, AHYPO_022781, AHYPO_005757,
AHYPO_012953, AHYPO_019438, AHYPO_014278, AHYPO_004944, AHYPO_012562, AHYPO_009904, AHYPO_000063, AHYPO_013757, AHYPO_015113, AHYPO_003900, AHYPO_013778, AHYPO_011088, AHYPO_010123, AHYPO_012189, AHYPO_016650, AHYPO_020716, AHYPO_003756, AHYPO_015020, AHYPO_011338, AHYPO_011729, AHYPO_008961, AHYPO_003852, AHYPO_006759, AHYPO_021038, AHYPO_006054,
AHYPO_019704, AHYPO_011055, AHYPO_021541, AHYPO_015798, AHYPO_009226, AHYPO_001086, AHYPO_017355, AHYPO_012223, AHYPO_021814, AHYPO_021534, AHYPO_004590, AHYPO_019270, AHYPO_012509, AHYPO_005613, AHYPO_001422, AHYPO_002639, AHYPO_014521, AHYPO_009931, AHYPO_018244, AHYPO_012985, AHYPO_020228, AHYPO_008586, AHYPO_001817, AHYPO_016231, AHYPO_018808,
AHYPO_013516, AHYPO_011839, AHYPO_005477, AHYPO_012941, AHYPO_021739, AHYPO_014870, AHYPO_015744, AHYPO_012335, AHYPO_011479, AHYPO_002371, AHYPO_004173, AHYPO_018615, AHYPO_004435, AHYPO_015405, AHYPO_003752, AHYPO_011843, AHYPO_018211, AHYPO_000550, AHYPO_009481, AHYPO_010389, AHYPO_014537, AHYPO_016504, AHYPO_022563, AHYPO_002476, AHYPO_009697,
AHYPO_010993, AHYPO_007450, AHYPO_010662, AHYPO_002493, AHYPO_014600, AHYPO_015980, AHYPO_004707, AHYPO_018194, AHYPO_001432, AHYPO_020180, AHYPO_005077, AHYPO_016558, AHYPO_004893, AHYPO_009002, AHYPO_015016, AHYPO_004343, AHYPO_001924, AHYPO_016352, AHYPO_013613, AHYPO_000876, AHYPO_011556, AHYPO_019175, AHYPO_017515, AHYPO_012623, AHYPO_019475,
AHYPO_022921, AHYPO_012476, AHYPO_013952, AHYPO_014594, AHYPO_018643, AHYPO_014794, AHYPO_012086, AHYPO_013517, AHYPO_002027, AHYPO_009118, AHYPO_000729, AHYPO_005437, AHYPO_018172, AHYPO_006741, AHYPO_010749, AHYPO_011413, AHYPO_014351, AHYPO_020578, AHYPO_015799, AHYPO_017334, AHYPO_018462, AHYPO_015851, AHYPO_020561, AHYPO_019455, AHYPO_014168,
AHYPO_018644, AHYPO_019783, AHYPO_000355, AHYPO_004063, AHYPO_010585, AHYPO_021788, AHYPO_004169, AHYPO_012898, AHYPO_020918, AHYPO_022821, AHYPO_015884, AHYPO_016734, AHYPO_014742, AHYPO_005315, AHYPO_011998, AHYPO_012984, AHYPO_004162, AHYPO_015777, AHYPO_004021, AHYPO_021657, AHYPO_015412, AHYPO_008911, AHYPO_015155, AHYPO_008498, AHYPO_009955,
AHYPO_008649, AHYPO_002620, AHYPO_017209, AHYPO_001937, AHYPO_002318, AHYPO_014793, AHYPO_003791, AHYPO_009004, AHYPO_000097, AHYPO_017380, AHYPO_002622, AHYPO_007916, AHYPO_005551, AHYPO_001809, AHYPO_021558, AHYPO_008149, AHYPO_017548, AHYPO_018590, AHYPO_003963, AHYPO_003257, AHYPO_005571, AHYPO_020276, AHYPO_002305, AHYPO_006288, AHYPO_020209,
AHYPO_016515, AHYPO_012092, AHYPO_001303, AHYPO_013588, AHYPO_000095, AHYPO_011073, AHYPO_015237, AHYPO_019400, AHYPO_003301, AHYPO_012995, AHYPO_008097, AHYPO_018646, AHYPO_019711, AHYPO_004935, AHYPO_021752, AHYPO_018944, AHYPO_006179, AHYPO_008807, AHYPO_004807, AHYPO_009987, AHYPO_018175, AHYPO_004879, AHYPO_010140, AHYPO_012570, AHYPO_018835,
AHYPO_020446, AHYPO_020889, AHYPO_009981, AHYPO_021252, AHYPO_014931, AHYPO_021146, AHYPO_002888, AHYPO_006076, AHYPO_016248, AHYPO_015344, AHYPO_014589, AHYPO_007110, AHYPO_003489, AHYPO_018809, AHYPO_000845, AHYPO_012840, AHYPO_013385, AHYPO_010684, AHYPO_009594, AHYPO_014002, AHYPO_007050, AHYPO_000387, AHYPO_013018, AHYPO_011784, AHYPO_008774,
AHYPO_021203, AHYPO_017899, AHYPO_014353, AHYPO_007250, AHYPO_015965, AHYPO_005537, AHYPO_001312, AHYPO_002808, AHYPO_012014, AHYPO_005054, AHYPO_014039, AHYPO_014458, AHYPO_008986, AHYPO_006990, AHYPO_019093, AHYPO_014360, AHYPO_005173, AHYPO_014243, AHYPO_001084, AHYPO_018310, AHYPO_003076, AHYPO_022247, AHYPO_000273, AHYPO_014961, AHYPO_006905,
AHYPO_017894, AHYPO_013789, AHYPO_012548, AHYPO_016997, AHYPO_005655, AHYPO_002158, AHYPO_021750, AHYPO_021498, AHYPO_008697, AHYPO_018878, AHYPO_008200, AHYPO_012240, AHYPO_002338, AHYPO_008179, AHYPO_015586, AHYPO_019648, AHYPO_019360, AHYPO_003834, AHYPO_020470, AHYPO_013534, AHYPO_005583, AHYPO_001379, AHYPO_004786, AHYPO_008563, AHYPO_021987,
AHYPO_007072, AHYPO_012818, AHYPO_015509, AHYPO_008875, AHYPO_009985, AHYPO_008139, AHYPO_010020, AHYPO_022933, AHYPO_005421, AHYPO_016526, AHYPO_016427, AHYPO_013356, AHYPO_020400, AHYPO_014897, AHYPO_011949, AHYPO_018289, AHYPO_013628, AHYPO_007342, AHYPO_011754, AHYPO_014342, AHYPO_015141, AHYPO_015267, AHYPO_020799, AHYPO_015596, AHYPO_015651,
AHYPO_009968, AHYPO_021051, AHYPO_007578, AHYPO_021949, AHYPO_013418, AHYPO_002036, AHYPO_005334, AHYPO_018676, AHYPO_022150, AHYPO_008618, AHYPO_002463, AHYPO_010231, AHYPO_010872, AHYPO_003013, AHYPO_022816, AHYPO_011609, AHYPO_005245, AHYPO_018761, AHYPO_012340, AHYPO_021225, AHYPO_017037, AHYPO_021469, AHYPO_016857, AHYPO_019545, AHYPO_008630,
AHYPO_012227, AHYPO_003364, AHYPO_016117, AHYPO_011444, AHYPO_007904, AHYPO_007982, AHYPO_021405, AHYPO_003075, AHYPO_013491, AHYPO_010407, AHYPO_019352, AHYPO_012931, AHYPO_002025, AHYPO_017256, AHYPO_000172, AHYPO_005109, AHYPO_019539, AHYPO_019624, AHYPO_014415, AHYPO_009289, AHYPO_000627, AHYPO_016536, AHYPO_020533, AHYPO_010604, AHYPO_018828,
AHYPO_016137, AHYPO_001845, AHYPO_021209, AHYPO_000319, AHYPO_015804, AHYPO_012561, AHYPO_015130, AHYPO_019189, AHYPO_010478, AHYPO_012532, AHYPO_008002, AHYPO_011289, AHYPO_008910, AHYPO_015826, AHYPO_022460, AHYPO_007152, AHYPO_013489, AHYPO_007981, AHYPO_010991, AHYPO_008869, AHYPO_011519, AHYPO_018773, AHYPO_006813, AHYPO_008118, AHYPO_020905,
AHYPO_014741, AHYPO_004451, AHYPO_008032, AHYPO_003178, AHYPO_018992, AHYPO_003307, AHYPO_015161, AHYPO_015759, AHYPO_014643, AHYPO_002701, AHYPO_012691, AHYPO_001613, AHYPO_000615, AHYPO_012107, AHYPO_021407, AHYPO_017771, AHYPO_015223, AHYPO_009175, AHYPO_016300, AHYPO_009519, AHYPO_014494, AHYPO_020875, AHYPO_010581, AHYPO_019160, AHYPO_018903,
AHYPO_009104, AHYPO_001454, AHYPO_002145, AHYPO_013522, AHYPO_002214, AHYPO_009112, AHYPO_009124, AHYPO_017803, AHYPO_008829, AHYPO_010329, AHYPO_007638, AHYPO_004018, AHYPO_014916, AHYPO_019953, AHYPO_008719, AHYPO_013997, AHYPO_021254, AHYPO_006285, AHYPO_018897, AHYPO_004985, AHYPO_016468, AHYPO_001519, AHYPO_017835, AHYPO_014269, AHYPO_022849,
AHYPO_013693, AHYPO_020353, AHYPO_020522, AHYPO_020215, AHYPO_012638, AHYPO_019750, AHYPO_015844, AHYPO_002919, AHYPO_003625, AHYPO_013536, AHYPO_014944, AHYPO_018514, AHYPO_017171, AHYPO_019004, AHYPO_012598, AHYPO_020354, AHYPO_005369, AHYPO_001976, AHYPO_013479, AHYPO_007130, AHYPO_022607, AHYPO_001919, AHYPO_019225, AHYPO_001220, AHYPO_004811,
AHYPO_019411, AHYPO_008557, AHYPO_018028, AHYPO_016524, AHYPO_004948, AHYPO_021840, AHYPO_010003, AHYPO_015448, AHYPO_000739, AHYPO_010835, AHYPO_014100, AHYPO_019700, AHYPO_006853, AHYPO_008069, AHYPO_001570, AHYPO_017869, AHYPO_014886, AHYPO_015097, AHYPO_020316, AHYPO_004405, AHYPO_018896, AHYPO_014013, AHYPO_009443, AHYPO_005540, AHYPO_004912,
AHYPO_021307, AHYPO_002558, AHYPO_020417, AHYPO_016967, AHYPO_001934, AHYPO_012145, AHYPO_019531, AHYPO_001707, AHYPO_021875, AHYPO_000073, AHYPO_016235, AHYPO_005452, AHYPO_001980, AHYPO_021675, AHYPO_011936, AHYPO_006167, AHYPO_013984, AHYPO_019461, AHYPO_019738, AHYPO_004093, AHYPO_016969, AHYPO_006377, AHYPO_022572, AHYPO_001927, AHYPO_004598,
AHYPO_011104, AHYPO_004143, AHYPO_014390, AHYPO_007941, AHYPO_016126, AHYPO_010817, AHYPO_021618, AHYPO_010327, AHYPO_010984, AHYPO_009085, AHYPO_022763, AHYPO_014143, AHYPO_015924, AHYPO_014675, AHYPO_002539, AHYPO_021226, AHYPO_006195, AHYPO_018475, AHYPO_002837, AHYPO_014274, AHYPO_010856, AHYPO_002889, AHYPO_001017, AHYPO_021403, AHYPO_012389,
AHYPO_003954, AHYPO_013638, AHYPO_012545, AHYPO_006342, AHYPO_001507, AHYPO_003603, AHYPO_015042, AHYPO_001851, AHYPO_004973, AHYPO_018259, AHYPO_009687, AHYPO_000233, AHYPO_018996, AHYPO_013858, AHYPO_018125, AHYPO_011382, AHYPO_007408, AHYPO_005258, AHYPO_015246, AHYPO_016801, AHYPO_015659, AHYPO_022060, AHYPO_001296, AHYPO_012728, AHYPO_019952,
AHYPO_001224, AHYPO_006743, AHYPO_006144, AHYPO_007363, AHYPO_020586, AHYPO_002230, AHYPO_021928, AHYPO_006582, AHYPO_010503, AHYPO_001208, AHYPO_021260, AHYPO_014040, AHYPO_020882, AHYPO_010384, AHYPO_020310, AHYPO_010035, AHYPO_018611, AHYPO_022279, AHYPO_001326, AHYPO_009554, AHYPO_018388, AHYPO_009537, AHYPO_016404, AHYPO_013329, AHYPO_011527,
AHYPO_009615, AHYPO_010623, AHYPO_013885, AHYPO_020060, AHYPO_011169, AHYPO_004702, AHYPO_011590, AHYPO_022032, AHYPO_006517, AHYPO_012912, AHYPO_012723, AHYPO_011071, AHYPO_017321, AHYPO_008931, AHYPO_016561, AHYPO_005426, AHYPO_020346, AHYPO_015708, AHYPO_008224, AHYPO_021702, AHYPO_015368, AHYPO_000660, AHYPO_021192, AHYPO_012866, AHYPO_004844,
AHYPO_018333, AHYPO_007952, AHYPO_008822, AHYPO_012492, AHYPO_015143, AHYPO_013690, AHYPO_021204, AHYPO_022990, AHYPO_020212, AHYPO_007102, AHYPO_005391, AHYPO_009891, AHYPO_015521, AHYPO_011155, AHYPO_018689, AHYPO_012016, AHYPO_014715, AHYPO_012791, AHYPO_005213, AHYPO_014729, AHYPO_003198, AHYPO_012774, AHYPO_006825, AHYPO_003485, AHYPO_017046,
AHYPO_017444, AHYPO_007587, AHYPO_001232, AHYPO_013125, AHYPO_006959, AHYPO_015262, AHYPO_014426, AHYPO_009779, AHYPO_021946, AHYPO_001128, AHYPO_001567, AHYPO_010632, AHYPO_016376, AHYPO_005597, AHYPO_022179, AHYPO_007281, AHYPO_005539, AHYPO_001679, AHYPO_018733, AHYPO_016237, AHYPO_003303, AHYPO_013509, AHYPO_021546, AHYPO_019983, AHYPO_005072,
AHYPO_019496, AHYPO_010106, AHYPO_005029, AHYPO_018610, AHYPO_016022, AHYPO_014940, AHYPO_018541, AHYPO_018650, AHYPO_013366, AHYPO_022721, AHYPO_002712, AHYPO_013346, AHYPO_001956, AHYPO_003406, AHYPO_000042, AHYPO_004098, AHYPO_003374, AHYPO_013968, AHYPO_008129, AHYPO_002746, AHYPO_011160, AHYPO_001873, AHYPO_001025, AHYPO_021802, AHYPO_001194,
AHYPO_010135, AHYPO_013483, AHYPO_004766, AHYPO_018428, AHYPO_020421, AHYPO_010052, AHYPO_004142, AHYPO_000658, AHYPO_002977, AHYPO_019061, AHYPO_019971, AHYPO_001551, AHYPO_003120, AHYPO_004505, AHYPO_016517, AHYPO_022055, AHYPO_010918, AHYPO_005317, AHYPO_012298, AHYPO_008219, AHYPO_016302, AHYPO_003574, AHYPO_013633, AHYPO_013680, AHYPO_009855,
AHYPO_005081, AHYPO_007822, AHYPO_015218, AHYPO_006594, AHYPO_005872, AHYPO_008957, AHYPO_005246, AHYPO_001204, AHYPO_022853, AHYPO_017682, AHYPO_004079, AHYPO_010627, AHYPO_019169, AHYPO_012026, AHYPO_009317, AHYPO_014254, AHYPO_002830, AHYPO_013976, AHYPO_018508, AHYPO_004924, AHYPO_021465, AHYPO_012525, AHYPO_017824, AHYPO_014644, AHYPO_008846,
AHYPO_001672, AHYPO_005346, AHYPO_020175, AHYPO_018597, AHYPO_004845, AHYPO_022497, AHYPO_010857, AHYPO_021510, AHYPO_002278, AHYPO_000329, AHYPO_019968, AHYPO_019441, AHYPO_011522, AHYPO_006211, AHYPO_000270, AHYPO_022390, AHYPO_001557, AHYPO_000826, AHYPO_014447, AHYPO_001781, AHYPO_005487, AHYPO_000758, AHYPO_016895, AHYPO_005531, AHYPO_004456,
AHYPO_007487, AHYPO_021399, AHYPO_017864, AHYPO_008365, AHYPO_009261, AHYPO_017826, AHYPO_001189, AHYPO_022958, AHYPO_007383, AHYPO_011745, AHYPO_013019, AHYPO_014130, AHYPO_007400, AHYPO_007442, AHYPO_004439, AHYPO_018023, AHYPO_011828, AHYPO_001140, AHYPO_000046, AHYPO_016786, AHYPO_018071, AHYPO_019641, AHYPO_020659, AHYPO_010235, AHYPO_006319,
AHYPO_019488, AHYPO_000018, AHYPO_016640, AHYPO_013239, AHYPO_005887, AHYPO_022007, AHYPO_003467, AHYPO_016789, AHYPO_004549, AHYPO_011593, AHYPO_021776, AHYPO_003811, AHYPO_007894, AHYPO_007403, AHYPO_005825, AHYPO_007763, AHYPO_016379, AHYPO_014817, AHYPO_004831, AHYPO_018832, AHYPO_004007, AHYPO_022399, AHYPO_012009, AHYPO_014324, AHYPO_015122,
AHYPO_012271, AHYPO_021082, AHYPO_003492, AHYPO_019354, AHYPO_008689, AHYPO_019923, AHYPO_005464, AHYPO_001468, AHYPO_001172, AHYPO_018864, AHYPO_007277, AHYPO_015210, AHYPO_005907, AHYPO_009139, AHYPO_007577, AHYPO_017876, AHYPO_004130, AHYPO_016217, AHYPO_013322, AHYPO_016163, AHYPO_015963, AHYPO_008713, AHYPO_002051, AHYPO_018954, AHYPO_019440,
AHYPO_020978, AHYPO_011153, AHYPO_015515, AHYPO_016351, AHYPO_021341, AHYPO_007944, AHYPO_005099, AHYPO_008785, AHYPO_012055, AHYPO_002783, AHYPO_013872, AHYPO_006447, AHYPO_011940, AHYPO_009536, AHYPO_014592, AHYPO_006075, AHYPO_020275, AHYPO_009471, AHYPO_004008, AHYPO_003287, AHYPO_005120, AHYPO_000500, AHYPO_016695, AHYPO_001797, AHYPO_010724,
AHYPO_020371, AHYPO_005161, AHYPO_009293, AHYPO_002020, AHYPO_012793, AHYPO_013586, AHYPO_001736, AHYPO_008921, AHYPO_010617, AHYPO_021902, AHYPO_008043, AHYPO_022764, AHYPO_014883, AHYPO_007979, AHYPO_019540, AHYPO_022631, AHYPO_011735, AHYPO_021782, AHYPO_001496, AHYPO_021088, AHYPO_003444, AHYPO_013039, AHYPO_011074, AHYPO_011360, AHYPO_006877,
AHYPO_019933, AHYPO_012671, AHYPO_005794, AHYPO_009926, AHYPO_012992, AHYPO_008626, AHYPO_007414, AHYPO_004740, AHYPO_001608, AHYPO_008571, AHYPO_015369, AHYPO_006370, AHYPO_002262, AHYPO_013166, AHYPO_001514, AHYPO_010901, AHYPO_001683, AHYPO_014157, AHYPO_018487, AHYPO_013468, AHYPO_001768, AHYPO_009301, AHYPO_006445, AHYPO_017560, AHYPO_015536,
AHYPO_008987, AHYPO_015961, AHYPO_006260, AHYPO_018534, AHYPO_007491, AHYPO_002556, AHYPO_013197, AHYPO_002170, AHYPO_009688, AHYPO_000501, AHYPO_013998, AHYPO_006338, AHYPO_009811, AHYPO_016398, AHYPO_013926, AHYPO_013831, AHYPO_012364, AHYPO_013881, AHYPO_005979, AHYPO_010730, AHYPO_019903, AHYPO_018900, AHYPO_010974, AHYPO_016655, AHYPO_001628,
AHYPO_000778, AHYPO_014605, AHYPO_002474, AHYPO_004506, AHYPO_001977, AHYPO_002773, AHYPO_007632, AHYPO_000515, AHYPO_007082, AHYPO_021974, AHYPO_005848, AHYPO_019686, AHYPO_004195, AHYPO_002468, AHYPO_001795, AHYPO_018044, AHYPO_011887, AHYPO_000873, AHYPO_018774, AHYPO_000388, AHYPO_009294, AHYPO_008007, AHYPO_009915, AHYPO_018257, AHYPO_001410,
AHYPO_002162, AHYPO_015247, AHYPO_011581, AHYPO_001198, AHYPO_020322, AHYPO_007328, AHYPO_003800, AHYPO_001607, AHYPO_000262, AHYPO_017566, AHYPO_005698, AHYPO_008592, AHYPO_005044, AHYPO_010685, AHYPO_006560, AHYPO_000701, AHYPO_013115, AHYPO_007504, AHYPO_022496, AHYPO_015749, AHYPO_013165, AHYPO_000094, AHYPO_006147, AHYPO_000659, AHYPO_004927,
AHYPO_019885, AHYPO_012466, AHYPO_000096, AHYPO_011131, AHYPO_007548, AHYPO_016667, AHYPO_015221, AHYPO_002238, AHYPO_013706, AHYPO_018359, AHYPO_009494, AHYPO_004303, AHYPO_011137, AHYPO_003986, AHYPO_002324, AHYPO_019672, AHYPO_014448, AHYPO_010815, AHYPO_017009, AHYPO_002259, AHYPO_013518, AHYPO_005047, AHYPO_010163, AHYPO_012788, AHYPO_018147,
AHYPO_009814, AHYPO_020879, AHYPO_020266, AHYPO_012056, AHYPO_005837, AHYPO_011776, AHYPO_022525, AHYPO_015365, AHYPO_003279, AHYPO_016841, AHYPO_012127, AHYPO_010849, AHYPO_000697, AHYPO_017157, AHYPO_017341, AHYPO_008943, AHYPO_007278, AHYPO_005942, AHYPO_013470, AHYPO_010885, AHYPO_004570, AHYPO_002504, AHYPO_004861, AHYPO_015039, AHYPO_012580,
AHYPO_005569, AHYPO_017580, AHYPO_016065, AHYPO_023032, AHYPO_008996, AHYPO_013597, AHYPO_003666, AHYPO_000686, AHYPO_006435, AHYPO_012960, AHYPO_020009, AHYPO_021774, AHYPO_019822, AHYPO_010708, AHYPO_000657, AHYPO_002512, AHYPO_011752, AHYPO_001327, AHYPO_009196, AHYPO_015872, AHYPO_007234, AHYPO_016936, AHYPO_017261, AHYPO_019554, AHYPO_007800,
AHYPO_009203, AHYPO_002700, AHYPO_008000, AHYPO_000348, AHYPO_005853, AHYPO_016314, AHYPO_013508, AHYPO_022556, AHYPO_001549, AHYPO_011467, AHYPO_019399, AHYPO_022596, AHYPO_016549, AHYPO_009327, AHYPO_001291, AHYPO_022578, AHYPO_016192, AHYPO_008222, AHYPO_010400, AHYPO_011985, AHYPO_018593, AHYPO_021829, AHYPO_014551, AHYPO_005093, AHYPO_018825,
AHYPO_001272, AHYPO_004039, AHYPO_007707, AHYPO_010840, AHYPO_016457, AHYPO_008746, AHYPO_003987, AHYPO_012567, AHYPO_007038, AHYPO_004799, AHYPO_013231, AHYPO_010257, AHYPO_014802, AHYPO_012478, AHYPO_003072, AHYPO_020778, AHYPO_021064, AHYPO_008180, AHYPO_017020, AHYPO_017185, AHYPO_008582, AHYPO_016847, AHYPO_015603, AHYPO_015137, AHYPO_004976,
AHYPO_002510, AHYPO_013843, AHYPO_019125, AHYPO_015922, AHYPO_012150, AHYPO_009217, AHYPO_018777, AHYPO_011823, AHYPO_011898, AHYPO_007840, AHYPO_010556, AHYPO_020389, AHYPO_001183, AHYPO_004287, AHYPO_010088, AHYPO_020431, AHYPO_000738, AHYPO_005171, AHYPO_010419, AHYPO_009682, AHYPO_008174, AHYPO_008891, AHYPO_003824, AHYPO_013240, AHYPO_016715,
AHYPO_019544, AHYPO_004236, AHYPO_009603, AHYPO_007047, AHYPO_004017, AHYPO_002601, AHYPO_015006, AHYPO_001342, AHYPO_003576, AHYPO_003029, AHYPO_003475, AHYPO_018941, AHYPO_017234, AHYPO_021617, AHYPO_022188, AHYPO_002094, AHYPO_019379, AHYPO_003383, AHYPO_019801, AHYPO_012620, AHYPO_015507, AHYPO_022522, AHYPO_008333, AHYPO_006041, AHYPO_012247,
AHYPO_013645, AHYPO_021910, AHYPO_009852, AHYPO_010866, AHYPO_011572, AHYPO_014030, AHYPO_013124, AHYPO_014500, AHYPO_021575, AHYPO_012120, AHYPO_008674, AHYPO_014352, AHYPO_003183, AHYPO_015308, AHYPO_001627, AHYPO_004709, AHYPO_012603, AHYPO_009503, AHYPO_002587, AHYPO_005959, AHYPO_021283, AHYPO_004708, AHYPO_003156

Regulon: AHYPO_015462 targets
